Flagellar assembly - Priestia aryabhattai
KEGG pathway parh02040
Organism: Priestia aryabhattai (Prokaryotes > Bacteria > Bacilli > Priestia)
Projected from a reference pathway through KEGG orthologs, so not all of it need apply to this organism.
Only part of this genome's gene assignments is listed here.
Class: Cellular Processes > Cell motility

## Genes
- flgA (I5S86_02055): flagellar basal body P-ring formation protein FlgA [K02386]
- flgA (I5S86_21395): flagellar basal body P-ring formation protein FlgA [K02386]
- flgB (I5S86_02050): flagellar basal-body rod protein FlgB [K02387]
- flgB (I5S86_21380): flagellar basal-body rod protein FlgB [K02387]
- flgC (I5S86_02045): flagellar basal-body rod protein FlgC [K02388]
- flgC (I5S86_21375): flagellar basal-body rod protein FlgC [K02388]
- flgG (I5S86_02025): flagellar basal-body rod protein FlgG [K02392]
- flgG (I5S86_21350): flagellar basal-body rod protein FlgG [K02392]
- flgJ (I5S86_02010): peptidoglycan hydrolase FlgJ [K02395]
- flgJ (I5S86_21335): peptidoglycan hydrolase FlgJ [K02395]
- flgK (I5S86_02005): flagellar hook-associated protein 1 [K02396]
- flgK (I5S86_21330): flagellar hook-associated protein 1 [K02396]
- I5S86_02065: flagellar protein FlgN [K02399]
- I5S86_21405: flagellar protein FlgN [K02399]
- flhA (I5S86_01885): flagellar biosynthesis protein FlhA [K02400]
- flhA (I5S86_21105): flagellar biosynthesis protein FlhA [K02400]
- flhB (I5S86_01890): flagellar biosynthesis protein FlhB [K02401]
- flhB (I5S86_21110): flagellar biosynthesis protein FlhB [K02401]
- flhC (I5S86_01905): flagellar transcriptional activator FlhC [K02402]
- I5S86_01910: flagellar transcriptional regulator FlhD [K02403]
- I5S86_01865: flagellin FliC [K02406]
- fliD (I5S86_01925): flagellar hook-associated protein 2 [K02407]
- fliD (I5S86_21225): flagellar hook-associated protein 2 [K02407]
- fliE (I5S86_01930): flagellar hook-basal body complex protein FliE [K02408]
- fliE (I5S86_21195): flagellar hook-basal body complex protein FliE [K02408]
- fliF (I5S86_01935): flagellar M-ring protein FliF [K02409]
- fliF (I5S86_21190): flagellar M-ring protein FliF [K02409]
- fliG (I5S86_01940): flagellar motor switch protein FliG [K02410]
- fliG (I5S86_21185): flagellar motor switch protein FliG [K02410]
- fliI (I5S86_01950): flagellum-specific ATP synthase [K02412; EC 7.4.2.8]
- fliI (I5S86_21175): flagellum-specific ATP synthase [K02412; EC 7.4.2.8]
- fliJ (I5S86_01955): flagellar protein FliJ [K02413]
- fliJ (I5S86_21170): flagellar protein FliJ [K02413]
- I5S86_01960: flagellar hook-length control protein FliK [K02414]
- fliM (I5S86_01970): flagellar motor switch protein FliM [K02416]
- fliM (I5S86_21140): flagellar motor switch protein FliM [K02416]
- fliN (I5S86_01975): flagellar motor switch protein FliN [K02417]
- fliN (I5S86_21135): flagellar motor switch protein FliN [K02417]
- fliO (I5S86_01980): flagellar protein FliO/FliZ [K02418]
- fliO (I5S86_21130): flagellar protein FliO/FliZ [K02418]
- fliP (I5S86_01985): flagellar biosynthesis protein FliP [K02419]
- fliP (I5S86_21125): flagellar biosynthesis protein FliP [K02419]
- fliQ (I5S86_01990): flagellar biosynthesis protein FliQ [K02420]
- fliQ (I5S86_21120): flagellar biosynthesis protein FliQ [K02420]
- fliR (I5S86_01995): flagellar biosynthesis protein FliR [K02421]
- fliR (I5S86_21115): flagellar biosynthesis protein FliR [K02421]
- fliS (I5S86_01920): flagellar secretion chaperone FliS [K02422]
- fliS (I5S86_21220): flagellar secretion chaperone FliS [K02422]
- I5S86_02430: transporter substrate-binding domain-containing protein [K02424]
- tcyJ (I5S86_27795): cystine ABC transporter substrate-binding protein [K02424]
- rpoD (I5S86_26865): RNA polymerase primary sigma factor [K03086]
